Ligand: nrg1
Organism: Xenopus tropicalis

Receptors in cell-cell communication lists:
erbb2: listed by ConnectomeDB2025; inferred from the human pair; PMID 1350381, 7514177
erbb3: listed by ConnectomeDB2025; inferred from the human pair; PMID 10214951, 10348342, 10995872, 11555649, 22891299, 24036211, 7514177, 7592681, 8702572, 9565587
erbb4: listed by ConnectomeDB2025; inferred from the human pair; PMID 10348342, 10537356, 10995872, 22891299, 8062828, 9565587
itga6: listed by ConnectomeDB2025; inferred from the human pair; PMID 20682778
itgav: listed by ConnectomeDB2025; inferred from the human pair; PMID 20682778
itgb3: listed by ConnectomeDB2025; inferred from the human pair; PMID 20682778
itgb4: listed by ConnectomeDB2025; inferred from the human pair; PMID 20682778